Valine, leucine and isoleucine degradation - Contarinia nasturtii (swede midge)
KEGG pathway cns00280
Organism: Contarinia nasturtii (swede midge) (Eukaryotes > Animals > Insects > Diptera)
The steps and any description are KEGG's general ones. This genome's genes are matched to them by orthology.
Class: Metabolism > Amino acid metabolism

Leucine degradation, leucine => acetoacetate + acetyl-CoA (module M00036, complete in this genome)
(1) L-Leucine <=> 4-Methyl-2-oxopentanoate. L-Leucine + 2-Oxoglutarate <=> 4-Methyl-2-oxopentanoate + L-Glutamate (R01090, EC 2.6.1.42). Catalysed by branched-chain amino acid aminotransferase: Bcat (116344178).
(2) 4-Methyl-2-oxopentanoate + Enzyme N6-(lipoyl)lysine => [Dihydrolipoyllysine-residue (2-methylpropanoyl)transferase] S-(3-methylbutanoyl)dihydrolipoyllysine. 4-Methyl-2-oxopentanoate + Thiamin diphosphate <=> 3-Methyl-1-hydroxybutyl-ThPP + CO2 (R07601, EC 1.2.4.4). Catalysed by 2-oxoisovalerate dehydrogenase E1 component subunit alpha: BckdhA (116349699); 2-oxoisovalerate dehydrogenase E1 component subunit beta: BckdhB (116337759). Then: 3-Methyl-1-hydroxybutyl-ThPP + Enzyme N6-(lipoyl)lysine <=> [Dihydrolipoyllysine-residue (2-methylpropanoyl)transferase] S-(3-methylbutanoyl)dihydrolipoyllysine + Thiamin diphosphate (R07602, EC 1.2.4.4). Catalysed by 2-oxoisovalerate dehydrogenase E1 component subunit alpha: BckdhA; 2-oxoisovalerate dehydrogenase E1 component subunit beta: BckdhB.
(3) [Dihydrolipoyllysine-residue (2-methylpropanoyl)transferase] S-(3-methylbutanoyl)dihydrolipoyllysine => 3-Methylbutanoyl-CoA + Enzyme N6-(dihydrolipoyl)lysine. 3-Methylbutanoyl-CoA + Enzyme N6-(dihydrolipoyl)lysine <=> CoA + [Dihydrolipoyllysine-residue (2-methylpropanoyl)transferase] S-(3-methylbutanoyl)dihydrolipoyllysine (R04097, EC 2.3.1.168). Catalysed by 2-oxoisovalerate dehydrogenase E2 component (dihydrolipoyl transacylase): Dbct (116341419).
(4) Enzyme N6-(dihydrolipoyl)lysine => Enzyme N6-(lipoyl)lysine. Enzyme N6-(dihydrolipoyl)lysine + NAD+ <=> Enzyme N6-(lipoyl)lysine + NADH + H+ (R07618, EC 1.8.1.4). Catalysed by dihydrolipoyl dehydrogenase: 116346543.
(5) From the product of step 3: 3-Methylbutanoyl-CoA => 3-Methylcrotonyl-CoA. 3-Methylbutanoyl-CoA + FAD <=> 3-Methylcrotonyl-CoA + FADH2 (R04095, EC 1.3.8.4, 1.3.8.7). Catalysed by acyl-CoA dehydrogenase: Mcad (116351479); isovaleryl-CoA dehydrogenase: 116342849.
(6) 3-Methylcrotonyl-CoA => 3-Methylglutaconyl-CoA. ATP + 3-Methylcrotonyl-CoA + HCO3- <=> ADP + Orthophosphate + 3-Methylglutaconyl-CoA (R04138, EC 6.4.1.4). Catalysed by 3-methylcrotonyl-CoA carboxylase alpha subunit: Mccc1 (116348407); 3-methylcrotonyl-CoA carboxylase beta subunit: Mccc2 (116346622).
(7) 3-Methylglutaconyl-CoA <=> (S)-3-Hydroxy-3-methylglutaryl-CoA. (S)-3-Hydroxy-3-methylglutaryl-CoA <=> 3-Methylglutaconyl-CoA + H2O (R02085, EC 4.2.1.18). Catalysed by methylglutaconyl-CoA hydratase: 116343688.
(8) (S)-3-Hydroxy-3-methylglutaryl-CoA => Acetoacetate. (S)-3-Hydroxy-3-methylglutaryl-CoA <=> Acetyl-CoA + Acetoacetate (R01360, EC 4.1.3.4). Catalysed by hydroxymethylglutaryl-CoA lyase: 116345412.

Further reactions
  3-Methyl-2-oxobutanoic acid + Thiamin diphosphate => 2-Methyl-1-hydroxypropyl-ThPP. 3-Methyl-2-oxobutanoic acid + Thiamin diphosphate <=> 2-Methyl-1-hydroxypropyl-ThPP + CO2 (R07599, EC 1.2.4.4). Catalysed by 2-oxoisovalerate dehydrogenase E1 component subunit alpha: BckdhA; 2-oxoisovalerate dehydrogenase E1 component subunit beta: BckdhB.
  2-Methyl-1-hydroxypropyl-ThPP + Enzyme N6-(lipoyl)lysine <=> [Dihydrolipoyllysine-residue (2-methylpropanoyl)transferase] S-(2-methylpropanoyl)dihydrolipoyllysine + Thiamin diphosphate (R07600, EC 1.2.4.4). Catalysed by 2-oxoisovalerate dehydrogenase E1 component subunit alpha: BckdhA; 2-oxoisovalerate dehydrogenase E1 component subunit beta: BckdhB.
  (S)-3-Methyl-2-oxopentanoic acid + Thiamin diphosphate => 2-Methyl-1-hydroxybutyl-ThPP. (S)-3-Methyl-2-oxopentanoic acid + Thiamin diphosphate <=> 2-Methyl-1-hydroxybutyl-ThPP + CO2 (R07603, EC 1.2.4.4). Catalysed by 2-oxoisovalerate dehydrogenase E1 component subunit alpha: BckdhA; 2-oxoisovalerate dehydrogenase E1 component subunit beta: BckdhB.
  Enzyme N6-(lipoyl)lysine + 2-Methyl-1-hydroxybutyl-ThPP => [Dihydrolipoyllysine-residue (2-methylpropanoyl)transferase] S-(2-methylbutanoyl)dihydrolipoyllysine + Thiamin diphosphate. 2-Methyl-1-hydroxybutyl-ThPP + Enzyme N6-(lipoyl)lysine <=> [Dihydrolipoyllysine-residue (2-methylpropanoyl)transferase] S-(2-methylbutanoyl)dihydrolipoyllysine + Thiamin diphosphate (R07604, EC 1.2.4.4). Catalysed by 2-oxoisovalerate dehydrogenase E1 component subunit alpha: BckdhA; 2-oxoisovalerate dehydrogenase E1 component subunit beta: BckdhB.
  [Dihydrolipoyllysine-residue (2-methylpropanoyl)transferase] S-(2-methylbutanoyl)dihydrolipoyllysine => (S)-2-Methylbutanoyl-CoA + Enzyme N6-(dihydrolipoyl)lysine. (S)-2-Methylbutanoyl-CoA + Enzyme N6-(dihydrolipoyl)lysine <=> CoA + [Dihydrolipoyllysine-residue (2-methylpropanoyl)transferase] S-(2-methylbutanoyl)dihydrolipoyllysine (R03174, EC 2.3.1.168). Catalysed by 2-oxoisovalerate dehydrogenase E2 component (dihydrolipoyl transacylase): Dbct.
  (S)-2-Methylbutanoyl-CoA => 2-Methylbut-2-enoyl-CoA. (S)-2-Methylbutanoyl-CoA + Acceptor <=> 2-Methylbut-2-enoyl-CoA + Reduced acceptor (R03172, EC 1.3.8.1, 1.3.8.5, 1.3.8.7). Catalysed by butyryl-CoA dehydrogenase: 116346387, Arc42 (116349695); acyl-CoA dehydrogenase: Mcad; short-chain 2-methylacyl-CoA dehydrogenase: 116344277.
  2-Methylbut-2-enoyl-CoA => (2S,3S)-3-Hydroxy-2-methylbutanoyl-CoA. (2S,3S)-3-Hydroxy-2-methylbutanoyl-CoA <=> 2-Methylbut-2-enoyl-CoA + H2O (R04204, EC 4.2.1.17). Catalysed by enoyl-CoA hydratase: Echs1 (116352092); enoyl-CoA hydratase / long-chain 3-hydroxyacyl-CoA dehydrogenase: Mtpalpha (116336882).
  (2S,3S)-3-Hydroxy-2-methylbutanoyl-CoA <=> 2-Methylacetoacetyl-CoA. (2S,3S)-3-Hydroxy-2-methylbutanoyl-CoA + NAD+ <=> 2-Methylacetoacetyl-CoA + NADH + H+ (R04203, EC 1.1.1.178, 1.1.1.35). Catalysed by 3-hydroxyacyl-CoA dehydrogenase: 116343335; 3-hydroxyacyl-CoA dehydrogenase / 3-hydroxy-2-methylbutyryl-CoA dehydrogenase: 116352597, 116347922, 116347923, 116340896, 116348465, 116348677, 116341640.
  2-Methylacetoacetyl-CoA => Propanoyl-CoA + Acetyl-CoA. Propanoyl-CoA + Acetyl-CoA <=> CoA + 2-Methylacetoacetyl-CoA (R00927, EC 2.3.1.16). Catalysed by acetyl-CoA acyltransferase 2: yip2 (116345016); acetyl-CoA acyltransferase: Mtpbeta (116346440).
  Acetyl-CoA <=> Acetoacetyl-CoA. 2 Acetyl-CoA <=> CoA + Acetoacetyl-CoA (R00238, EC 2.3.1.16, 2.3.1.9). Catalysed by acetyl-CoA C-acetyltransferase: 116344007, Acat1 (116345612), Acat2 (116342877); acetyl-CoA acyltransferase 2: yip2; acetyl-CoA acyltransferase: Mtpbeta.
  Acetyl-CoA + Acetoacetyl-CoA => (S)-3-Hydroxy-3-methylglutaryl-CoA. (S)-3-Hydroxy-3-methylglutaryl-CoA + CoA <=> Acetyl-CoA + H2O + Acetoacetyl-CoA (R01978, EC 2.3.3.10). Catalysed by hydroxymethylglutaryl-CoA synthase: 116345030.
  [Dihydrolipoyllysine-residue (2-methylpropanoyl)transferase] S-(2-methylpropanoyl)dihydrolipoyllysine => 2-Methylpropanoyl-CoA + Enzyme N6-(dihydrolipoyl)lysine. 2-Methylpropanoyl-CoA + Enzyme N6-(dihydrolipoyl)lysine <=> CoA + [Dihydrolipoyllysine-residue (2-methylpropanoyl)transferase] S-(2-methylpropanoyl)dihydrolipoyllysine (R02662, EC 2.3.1.168). Catalysed by 2-oxoisovalerate dehydrogenase E2 component (dihydrolipoyl transacylase): Dbct.
  2-Methylpropanoyl-CoA => 2-Methylprop-2-enoyl-CoA. 2-Methylpropanoyl-CoA + Acceptor <=> 2-Methylprop-2-enoyl-CoA + Reduced acceptor (R02661, EC 1.3.8.1, 1.3.8.5, 1.3.8.7). Catalysed by butyryl-CoA dehydrogenase: 116346387, Arc42; acyl-CoA dehydrogenase: Mcad; short-chain 2-methylacyl-CoA dehydrogenase: 116344277.
  2-Methylprop-2-enoyl-CoA => (S)-3-Hydroxyisobutyryl-CoA. 2-Methylprop-2-enoyl-CoA + H2O <=> (S)-3-Hydroxyisobutyryl-CoA (R04224, EC 4.2.1.17). Catalysed by enoyl-CoA hydratase: Echs1; enoyl-CoA hydratase / long-chain 3-hydroxyacyl-CoA dehydrogenase: Mtpalpha.
  (S)-3-Hydroxyisobutyryl-CoA => (S)-3-Hydroxyisobutyrate. (S)-3-Hydroxyisobutyryl-CoA + H2O <=> CoA + (S)-3-Hydroxyisobutyrate (R05064, EC 3.1.2.4). Catalysed by 3-hydroxyisobutyryl-CoA hydrolase: Hibch (116341974), 116343272, 116343402.
  (S)-3-Hydroxyisobutyrate <=> (S)-Methylmalonate semialdehyde. (S)-3-Hydroxyisobutyrate + NAD+ <=> (S)-Methylmalonate semialdehyde + NADH + H+ (R05066, EC 1.1.1.31). Catalysed by 3-hydroxyisobutyrate/3-hydroxypropionate dehydrogenase: 116350839.
  (S)-Methylmalonate semialdehyde => Methylmalonate. (S)-Methylmalonate semialdehyde + NAD+ + H2O <=> Methylmalonate + NADH + H+ (R03869, EC 1.2.1.3). Catalysed by aldehyde dehydrogenase (NAD+): 116337138, 116346979, Aldh (116350613); aldehyde dehydrogenase family 7 member A1: Aldh7A1 (116344338).
  Methylmalonate => (R)-Methylmalonyl-CoA. Methylmalonate + CoA + ATP <=> (R)-Methylmalonyl-CoA + AMP + Diphosphate (R03383, EC 6.2.1.-). Catalysed by malonyl-CoA/methylmalonyl-CoA synthetase: Acsf3 (116340216).
  3-Methylcrotonyl-CoA <=> 3-Hydroxyisovaleryl-CoA. 3-Hydroxyisovaleryl-CoA <=> 3-Methylcrotonyl-CoA + H2O (R04137, EC 4.2.1.17). Catalysed by enoyl-CoA hydratase: Echs1; enoyl-CoA hydratase / long-chain 3-hydroxyacyl-CoA dehydrogenase: Mtpalpha.
  Acetoacetate <=> Acetoacetyl-CoA. Succinyl-CoA + Acetoacetate <=> Succinate + Acetoacetyl-CoA (R00410, EC 2.8.3.5). Catalysed by 3-oxoacid CoA-transferase: SCOT (116345685).
  L-Valine <=> 3-Methyl-2-oxobutanoic acid. L-Valine + 2-Oxoglutarate <=> 3-Methyl-2-oxobutanoic acid + L-Glutamate (R01214, EC 2.6.1.42). Catalysed by branched-chain amino acid aminotransferase: Bcat.
  (R)-3-Amino-2-methylpropanoate <=> 2-Methyl-3-oxopropanoate. (R)-3-Amino-2-methylpropanoate + Pyruvate <=> 2-Methyl-3-oxopropanoate + L-Alanine (R02050, EC 2.6.1.40). Catalysed by alanine-glyoxylate transaminase / (R)-3-amino-2-methylpropionate-pyruvate transaminase: 116341035.
  2-Methyl-3-oxopropanoate => Propanoyl-CoA. 2-Methyl-3-oxopropanoate + CoA + NAD+ <=> Propanoyl-CoA + CO2 + NADH + H+ (R00922, EC 1.2.1.27). Catalysed by malonate-semialdehyde dehydrogenase (acetylating) / methylmalonate-semialdehyde dehydrogenase: 116339693.
  L-Isoleucine <=> (S)-3-Methyl-2-oxopentanoic acid. L-Isoleucine + 2-Oxoglutarate <=> (S)-3-Methyl-2-oxopentanoic acid + L-Glutamate (R02199, EC 2.6.1.42). Catalysed by branched-chain amino acid aminotransferase: Bcat.
  L-3-Aminoisobutanoate <=> (S)-Methylmalonate semialdehyde. L-3-Aminoisobutanoate + 2-Oxoglutarate <=> (S)-Methylmalonate semialdehyde + L-Glutamate (R04188, EC 2.6.1.22). Catalysed by 4-aminobutyrate aminotransferase / (S)-3-amino-2-methylpropionate transaminase: Gabat (116339258).

Modules complete in this genome
  Leucine degradation, leucine => acetoacetate + acetyl-CoA (M00036)
